A KEGG organism pathway
Organism: Mycolicibacter terrae (Prokaryotes > Bacteria > Actinomycetota > Mycolicibacter)
Projected from a reference pathway through KEGG orthologs, so not all of it need apply to this organism.

[Genes]
  nth (4434518_03826): endonuclease III Nth [K10773; EC 3.2.2.-, 4.2.99.18]
  ung (4434518_02627): uracil-DNA glycosylase [K03648; EC 3.2.2.27]
  mutY (4434518_03756): adenine glycosylase MutY [K03575; EC 3.2.2.31]
  mpg (4434518_01791): 3-methyl-adenine DNA glycosylase [K03652; EC 3.2.2.21]
  mutM (4434518_00852): formamidopyrimidine-DNA glycosylase [K10563; EC 3.2.2.23, 4.2.99.18]
  fpg (4434518_02603): formamidopyrimidine-DNA glycosylase Fpg [K10563; EC 3.2.2.23, 4.2.99.18]
  nei_1 (4434518_01341): formamidopyrimidine-DNA glycosylase [K05522; EC 3.2.2.-, 4.2.99.18]
  nei_2 (4434518_03105): endonuclease VIII Nei [K05522; EC 3.2.2.-, 4.2.99.18]
  alkA (4434518_01243): Ada regulatory protein AlkA [K13529; EC 3.2.2.21]
  tagA (4434518_01133): DNA-3-methyladenine glycosylase I TagA [K01246; EC 3.2.2.20]
  4434518_01178: uracil-DNA glycosylase [K21929; EC 3.2.2.27]
  4434518_01826: glycosylase [K21929; EC 3.2.2.27]
  xthA (4434518_00403): exodeoxyribonuclease III [K01142; EC 3.1.11.2]
  end (4434518_00671): endonuclease IV (apurinase) [K01151; EC 3.1.21.2]
  polA_1 (4434518_01747): DNA polymerase I PolA [K02335; EC 2.7.7.7]
  ligA (4434518_02687): NAD-dependent DNA ligase LigA [K01972; EC 6.5.1.2]

This pathway is Base excision repair - Mycolicibacter terrae.
KEGG pathway mter03410
Class: Genetic Information Processing > Replication and repair
